Organism: Bermanella marisrubri. Proteins placed by automatic annotation (unreviewed entries).

Sub-pathway: precorrin-2 from uroporphyrinogen III
Step 1 of 1: uroporphyrinogen-III C-methyltransferase (EC 2.1.1.107); sirohydrochlorin ferrochelatase (EC 4.99.1.4); precorrin-2 dehydrogenase (EC 1.3.1.76). Genes: cysG (RED65_01565, Q1N4M1)
  uroporphyrinogen III + 2 S-adenosyl-L-methionine = precorrin-2 + 2 S-adenosyl-L-homocysteine + H(+) [RHEA:32459]
  siroheme + 2 H(+) = sirohydrochlorin + Fe(2+) [RHEA:24360]
  precorrin-2 + NAD(+) = sirohydrochlorin + NADH + 2 H(+) [RHEA:15613]

Pathway: siroheme biosynthesis (porphyrin-containing compound metabolism) in Bermanella marisrubri.
